D-gluconate degradation in Aspergillus tanneri

Class: Carbohydrate acid metabolism. Proteins placed by automatic annotation (unreviewed entries).

Member: gluconokinase (EC 2.7.1.12). Genes: EYZ11_001576 (A0A4S3JSV6)
  D-gluconate + ATP = 6-phospho-D-gluconate + ADP + H(+) [RHEA:19433]
